Protein homeostasis > ubiquitin-proteasome system > membrane-associated protein degradation > ER-associated protein degradation (ERAD) > substrate processing > deubiquinating protease (OTU1)
Solanum lycopersicum, MapMan bin assignment (MapMan store resource 539)

Identifier: 19.2.4.2.3.3
Parent bin: Protein homeostasis > ubiquitin-proteasome system > membrane-associated protein degradation > ER-associated protein degradation (ERAD) > substrate processing

Genes assigned to this bin (1):
- LOC101267016 (OVARIAN TUMOR DOMAIN-containing deubiquitinating enzyme 1)
